A KEGG organism pathway
Organism: Carnobacterium antarcticum (Prokaryotes > Bacteria > Bacilli > Carnobacterium)
Genes are placed on KEGG's reference pathway by orthology. The organism may not use every step.

Reactions
* 1D-myo-Inositol 3-phosphate => myo-Inositol. 1D-myo-Inositol 3-phosphate + H2O <=> myo-Inositol + Orthophosphate (R01187, EC 3.1.3.25). Catalysed by myo-inositol-1(or 4)-monophosphatase: NY10_268.
* Inositol 1-phosphate => myo-Inositol. Inositol 1-phosphate + H2O <=> myo-Inositol + Orthophosphate (R01185, EC 3.1.3.25). Catalysed by myo-inositol-1(or 4)-monophosphatase: NY10_268.
* 2-Deoxy-5-keto-D-gluconic acid 6-phosphate => Glycerone phosphate + 3-Oxopropanoate. 2-Deoxy-5-keto-D-gluconic acid 6-phosphate <=> 3-Oxopropanoate + Glycerone phosphate (R05378, EC 4.1.2.29). Catalysed by 6-phospho-5-dehydro-2-deoxy-D-gluconate aldolase: NY10_2000.
* Glycerone phosphate => D-Glyceraldehyde 3-phosphate. D-Glyceraldehyde 3-phosphate <=> Glycerone phosphate (R01015, EC 5.3.1.1). Catalysed by triosephosphate isomerase (TIM): NY10_2168.
* myo-Inositol 4-phosphate => myo-Inositol. myo-Inositol 4-phosphate + H2O <=> myo-Inositol + Orthophosphate (R01186, EC 3.1.3.25). Catalysed by myo-inositol-1(or 4)-monophosphatase: NY10_268.
* scyllo-Inositol <=> 2,4,6/3,5-Pentahydroxycyclohexanone. scyllo-Inositol + NADP+ <=> 2,4,6/3,5-Pentahydroxycyclohexanone + NADPH + H+ (R09954, EC 1.1.1.-). Catalysed by scyllo-inositol 2-dehydrogenase (NADP+): NY10_1600.

Name of this pathway: Inositol phosphate metabolism - Carnobacterium antarcticum
KEGG pathway carc00562
Class: Metabolism > Carbohydrate metabolism
